Methylglyoxal degradation in Pipistrellus kuhlii

Class: Secondary metabolite metabolism. Proteins placed by automatic annotation (unreviewed entries).

Sub-pathway: (R)-lactate from methylglyoxal
Step 1 of 2: lactoylglutathione lyase (EC 4.4.1.5). Genes: mPipKuh1_005615 (A0A7J7YLL2)
  (R)-S-lactoylglutathione = methylglyoxal + glutathione [RHEA:19069]
